Organism: Triticum turgidum
Source: MapMan bin assignment (PLAZA 5.0)

Genes assigned to this bin (2):
- TRITD1Av1G110220
- TRITD1Bv1G108460

MapMan bin: Cell cycle organisation > mitosis and meiosis > sister chromatid separation > cohesin establishment > cohesin cofactor (WAPL)
Identifier: 13.3.4.3.1
Parent bin: Cell cycle organisation > mitosis and meiosis > sister chromatid separation > cohesin establishment
